Clusters of the STRING functional association network
Organism: Trifolium pratense

Phosphofructokinase superfamily, and Hexokinase: L195_g060004, L195_g027244, L195_g029936, L195_g031721, L195_g032312, L195_g035869, L195_g042494, L195_g044931, L195_g045996, L195_g017620, L195_g018989, L195_g019021, L195_g019157, L195_g021307, L195_g022939, L195_g024318, L195_g024969, PFK, PFK-2, PFP-ALPHA, L195_g005452, L195_g009749, PFK-5
Mixed, incl. Fructose 1,6-bisphosphate metabolic process, and Hexokinase: L195_g060004, L195_g027244, L195_g031721, L195_g032312, L195_g035869, L195_g042494, L195_g044931, L195_g017620, L195_g018989, L195_g019157, L195_g022939, L195_g024318, L195_g024969, PFK, PFK-2, L195_g005452, L195_g009749, PFK-5
Hexokinase, and ATP-dependent 6-phosphofructokinase: L195_g027244, L195_g032312, L195_g044931, L195_g018989, L195_g019157, L195_g022939, PFK, PFK-2, L195_g005452, L195_g009749
Mixed, incl. Mannose-6-phosphate isomerase, and Hexokinase, binding site: L195_g019157, L195_g022939, PFK, L195_g005452, L195_g009749
Fructose-bisphosphate aldolase class-I, and Fructose-1,6-bisphosphatase: L195_g060004, L195_g031721, L195_g035869, L195_g042494, L195_g017620, L195_g024969, PFK-5
Hexokinase activity, and Beta-fructofuranosidase, N-terminal domain: L195_g048993, L195_g049316, L195_g033675, L195_g042895, L195_g017112, L195_g020273, L195_g023396, L195_g024332, L195_g025008, L195_g002190, L195_g007807, L195_g008206, L195_g009543, L195_g006176
Hexokinase activity: L195_g049316, L195_g042895, L195_g007807, L195_g008206, L195_g006176
Glycosyl hydrolases family 32, and Hexokinase, binding site: L195_g033675, L195_g023396, L195_g024332, L195_g002190, L195_g009543
Aldose 1-/Glucose-6-phosphate 1-epimerase: L195_g047953, L195_g032463, L195_g033704, L195_g039477, L195_g017316, L195_g017744, L195_g019706, L195_g021966, L195_g007660, L195_g012153
Glucose-6-phosphate 1-epimerase, and Aldose 1-/Glucose-6-phosphate 1-epimerase: L195_g032463, L195_g039477, L195_g019706, L195_g021966, L195_g007660
Mixed, incl. Pentose-phosphate shunt, non-oxidative branch, and Ribose-phosphate pyrophosphokinase, N-terminal domain: L195_g050454, L195_g056329, L195_g032758, L195_g036766, L195_g038324, L195_g041337, L195_g042784, L195_g044421, L195_g046796, L195_g015050, L195_g016759, L195_g017474, L195_g017774, L195_g018520, L195_g023552, L195_g002545, L195_g005582, L195_g005881, L195_g008046, L195_g009588, L195_g012028, L195_g012264, L195_g013648
Pentose-phosphate shunt, non-oxidative branch, and Phosphoribosyl pyrophosphate synthetase, conserved site: L195_g050454, L195_g056329, L195_g036766, L195_g038324, L195_g041337, L195_g042784, L195_g044421, L195_g046796, L195_g015050, L195_g016759, L195_g017474, L195_g017774, L195_g023552, L195_g002545, L195_g008046, L195_g009588, L195_g012028, L195_g013648
Pentose-phosphate shunt, non-oxidative branch, and Phosphoribosyl pyrophosphate synthetase, conserved site: L195_g050454, L195_g056329, L195_g036766, L195_g038324, L195_g041337, L195_g015050, L195_g016759, L195_g017774, L195_g023552, L195_g002545, L195_g008046, L195_g009588
Pentose-phosphate shunt, non-oxidative branch: L195_g050454, L195_g036766, L195_g015050, L195_g016759, L195_g002545
Mixed, incl. Surfeit locus 6, and LYAR-type C2HC zinc finger: L195_g048752, L195_g054310, L195_g030917, L195_g033395, L195_g017657, L195_g018868, L195_g025858, L195_g002597, L195_g004457, L195_g005857, L195_g010071, L195_g010343, L195_g007422
Mixed, incl. Surfeit locus 6, and LYAR-type C2HC zinc finger: L195_g054310, L195_g033395, L195_g017657, L195_g018868, L195_g025858, L195_g002597, L195_g010071
Mixed, incl. Mannan endo-1,4-beta-mannosidase-like, and Putative pre-16S rRNA nuclease: L195_g048737, L195_g049044, L195_g051251, L195_g054716, L195_g027120, L195_g028453, L195_g028931, L195_g032535, L195_g045711, L195_g016064, L195_g016775, L195_g018691, L195_g019221, L195_g023579, L195_g003245, L195_g003730, L195_g006000, L195_g006892, L195_g008579, L195_g009413, L195_g010472, L195_g014339
Mannan endo-1,4-beta-mannosidase-like, and Fructokinase activity: L195_g048737, L195_g049044, L195_g051251, L195_g027120, L195_g028931, L195_g045711, L195_g016775, L195_g018691, L195_g023579, L195_g003730, L195_g006892, L195_g008579, L195_g009413, L195_g010472, L195_g014339
Mannan endo-1,4-beta-mannosidase-like, and Fructokinase activity: L195_g048737, L195_g051251, L195_g027120, L195_g028931, L195_g045711, L195_g016775, L195_g018691, L195_g008579, L195_g009413, L195_g014339
Mannan endo-1,4-beta-mannosidase-like, and Ribokinase/fructokinase: L195_g048737, L195_g028931, L195_g016775, L195_g009413, L195_g014339
Mixed, incl. L-fucokinase, and Likely ribonuclease with RNase H fold.: L195_g054716, L195_g028453, L195_g032535, L195_g019221, L195_g006000
Synthesis of UDP-N-acetyl-glucosamine: L195_g058590, L195_g056690, L195_g028746, L195_g029823, L195_g030304, L195_g039463, L195_g043225, L195_g046062, L195_g047062, L195_g017886, L195_g015264, L195_g021719, L195_g023526, L195_g023894, L195_g026907, L195_g010806, L195_g013177
Synthesis of UDP-N-acetyl-glucosamine: L195_g058590, L195_g028746, L195_g029823, L195_g039463, L195_g043225, L195_g046062, L195_g047062, L195_g017886, L195_g015264, L195_g021719, L195_g023526, L195_g013177
Synthesis of UDP-N-acetyl-glucosamine: L195_g039463, L195_g046062, L195_g047062, L195_g017886, L195_g021719
Fatty acid beta-oxidation, and Beta oxidation of butanoyl-CoA to acetyl-CoA: L195_g048829, L195_g049474, L195_g050076, L195_g050305, L195_g050336, L195_g050667, L195_g051555, L195_g061170, L195_g053428, L195_g055854, L195_g056565, L195_g029598, L195_g032861, L195_g032115, L195_g035457, L195_g036541, L195_g038881, L195_g039267, L195_g040669, L195_g043420, L195_g040139, L195_g046210, L195_g046735, L195_g047394, L195_g047899, L195_g015362, L195_g016360, L195_g016697, L195_g017150, L195_g017882, L195_g018074, L195_g018227, L195_g021597, L195_g021754, L195_g024780, L195_g025494, L195_g025548, L195_g025745, L195_g025945, L195_g000297, L195_g000529, L195_g003194, L195_g004373, L195_g005251, L195_g006231, L195_g006260, L195_g007129, L195_g008257, L195_g010867, L195_g012039, L195_g012330, L195_g012313, L195_g012688, L195_g012852, L195_g013624, L195_g014748, L195_g014840
Fatty acid beta-oxidation, and Beta oxidation of butanoyl-CoA to acetyl-CoA: L195_g048829, L195_g049474, L195_g050305, L195_g050336, L195_g050667, L195_g051555, L195_g061170, L195_g053428, L195_g055854, L195_g032861, L195_g032115, L195_g035457, L195_g038881, L195_g039267, L195_g040669, L195_g043420, L195_g040139, L195_g046210, L195_g046735, L195_g047394, L195_g047899, L195_g015362, L195_g016360, L195_g016697, L195_g017882, L195_g018074, L195_g018227, L195_g021597, L195_g021754, L195_g024780, L195_g025494, L195_g025548, L195_g025745, L195_g025945, L195_g000297, L195_g000529, L195_g003194, L195_g004373, L195_g005251, L195_g006231, L195_g006260, L195_g007129, L195_g008257, L195_g010867, L195_g012039, L195_g012330, L195_g012313, L195_g012688, L195_g012852, L195_g013624, L195_g014748, L195_g014840
Fatty acid beta-oxidation, and Beta oxidation of butanoyl-CoA to acetyl-CoA: L195_g048829, L195_g049474, L195_g050305, L195_g050336, L195_g050667, L195_g051555, L195_g061170, L195_g053428, L195_g055854, L195_g032861, L195_g032115, L195_g035457, L195_g038881, L195_g039267, L195_g040669, L195_g043420, L195_g040139, L195_g046735, L195_g047394, L195_g047899, L195_g015362, L195_g016360, L195_g016697, L195_g017882, L195_g021754, L195_g024780, L195_g025548, L195_g025745, L195_g025945, L195_g003194, L195_g004373, L195_g006231, L195_g006260, L195_g007129, L195_g008257, L195_g010867, L195_g012039, L195_g012330, L195_g012313, L195_g012688, L195_g012852, L195_g013624, L195_g014748, L195_g014840
Fatty acid beta-oxidation, and Beta oxidation of butanoyl-CoA to acetyl-CoA: L195_g048829, L195_g049474, L195_g050305, L195_g050336, L195_g050667, L195_g051555, L195_g061170, L195_g053428, L195_g055854, L195_g032861, L195_g032115, L195_g035457, L195_g038881, L195_g039267, L195_g040669, L195_g043420, L195_g040139, L195_g046735, L195_g047394, L195_g047899, L195_g016360, L195_g016697, L195_g017882, L195_g021754, L195_g024780, L195_g025548, L195_g025745, L195_g025945, L195_g004373, L195_g006231, L195_g006260, L195_g007129, L195_g008257, L195_g010867, L195_g012039, L195_g012330, L195_g012313, L195_g014748, L195_g014840
Fatty acid beta-oxidation, and Beta oxidation of butanoyl-CoA to acetyl-CoA: L195_g048829, L195_g049474, L195_g050336, L195_g051555, L195_g061170, L195_g053428, L195_g055854, L195_g032861, L195_g032115, L195_g035457, L195_g039267, L195_g040669, L195_g043420, L195_g040139, L195_g046735, L195_g047394, L195_g047899, L195_g016360, L195_g016697, L195_g017882, L195_g021754, L195_g025548, L195_g025945, L195_g004373, L195_g006231, L195_g006260, L195_g007129, L195_g008257, L195_g010867, L195_g012039, L195_g012330, L195_g012313, L195_g014748, L195_g014840
enoyl-CoA hydratase activity, and acyl-CoA oxidase activity: L195_g048829, L195_g049474, L195_g050336, L195_g051555, L195_g061170, L195_g053428, L195_g055854, L195_g032115, L195_g039267, L195_g040669, L195_g043420, L195_g040139, L195_g046735, L195_g047394, L195_g047899, L195_g016360, L195_g016697, L195_g017882, L195_g021754, L195_g025945, L195_g004373, L195_g006231, L195_g006260, L195_g007129, L195_g010867, L195_g012039, L195_g012313, L195_g014748, L195_g014840
enoyl-CoA hydratase activity, and Beta-oxidation of pristanoyl-CoA: L195_g048829, L195_g049474, L195_g051555, L195_g061170, L195_g053428, L195_g055854, L195_g032115, L195_g039267, L195_g040669, L195_g043420, L195_g040139, L195_g046735, L195_g016360, L195_g016697, L195_g017882, L195_g021754, L195_g025945, L195_g004373, L195_g006231, L195_g006260, L195_g007129, L195_g010867, L195_g012039, L195_g014748
enoyl-CoA hydratase activity, and Beta-oxidation of pristanoyl-CoA: L195_g049474, L195_g051555, L195_g053428, L195_g055854, L195_g039267, L195_g040669, L195_g016360, L195_g016697, L195_g017882, L195_g021754, L195_g025945, L195_g006260, L195_g010867, L195_g012039, L195_g014748
Mixed, incl. 3-hydroxybutyryl-CoA epimerase activity, and Acyl-coenzyme A oxidase 4-like: L195_g051555, L195_g040669, L195_g016697, L195_g017882, L195_g025945, L195_g010867
Beta-oxidation of pristanoyl-CoA, and 3-hydroxybutyryl-CoA epimerase activity: L195_g049474, L195_g055854, L195_g021754, L195_g012039, L195_g014748
3-hydroxybutyryl-CoA epimerase activity, and Acyl-coenzyme A oxidase 4-like: L195_g061170, L195_g032115, L195_g040139, L195_g006231, L195_g007129
Mixed, incl. N-terminal half of MaoC dehydratase, and Thiolase, active site: L195_g050336, L195_g047394, L195_g047899, L195_g012313, L195_g014840
Leucine catabolic process: L195_g015362, L195_g003194, L195_g012688, L195_g012852, L195_g013624
Synthesis and degradation of ketone bodies, and Thiolase, active site: L195_g030201, L195_g037226, L195_g044755, L195_g015361, L195_g001108, L195_g005822, L195_g008903, L195_g012486
Valine catabolic process: L195_g049575, L195_g031044, L195_g038185, L195_g040319, L195_g043569, L195_g015372, L195_g022571, L195_g022731, L195_g025327, L195_g026314, L195_g001101, L195_g013355
3-hydroxyisobutyrate dehydrogenase activity, and Enoyl-CoA hydratase/isomerase domain: L195_g031044, L195_g015372, L195_g022731, L195_g025327, L195_g026314, L195_g001101
